# Biosynthesis of various antibiotics - Corynebacterium deserti
KEGG pathway cdx00998
Organism: Corynebacterium deserti (Prokaryotes > Bacteria > Actinomycetota > Corynebacterium)
Projected from a reference pathway through KEGG orthologs, so not all of it need apply to this organism.
Class: Metabolism > Biosynthesis of other secondary metabolites

Reactions
Anthraniloyl-CoA => 2-Methylquinolin-4-ol. Anthraniloyl-CoA + 2 Malonyl-CoA <=> 2-Methylquinolin-4-ol + 3 CO2 + 3 CoA (R12049, EC 2.3.1.-). Catalysed by acyl carrier protein: CDES_10205.
O-Phospho-L-serine => N-[(2S)-2-Amino-2-carboxyethyl]-L-glutamate. O-Phospho-L-serine + L-Glutamate <=> N-[(2S)-2-Amino-2-carboxyethyl]-L-glutamate + Orthophosphate (R11705, EC 2.5.1.140). Catalysed by N-(2-amino-2-carboxyethyl)-L-glutamate synthase: CDES_09650.
